Chorismate biosynthesis in Thermodesulfatator autotrophicus

Class: Metabolic intermediate biosynthesis. Proteins placed by automatic annotation (unreviewed entries).

Sub-pathway: chorismate from D-erythrose 4-phosphate and phosphoenolpyruvate
Step 2 of 7: 3-dehydroquinate synthase (EC 4.2.3.4). Genes: aroB (TH606_02090, A0A177EAD8)
  7-phospho-2-dehydro-3-deoxy-D-arabino-heptonate = 3-dehydroquinate + phosphate [RHEA:21968]
Step 3 of 7: 3-dehydroquinate dehydratase (EC 4.2.1.10). Genes: aroD (TH606_01640, A0A177E8Z7)
  3-dehydroquinate = 3-dehydroshikimate + H2O [RHEA:21096]
Step 4 of 7: shikimate dehydrogenase (NADP(+)) (EC 1.1.1.25). Genes: aroE (TH606_09565, A0A177E4P8)
  shikimate + NADP(+) = 3-dehydroshikimate + NADPH + H(+) [RHEA:17737]
Step 5 of 7: shikimate kinase (EC 2.7.1.71). Genes: aroK (TH606_09555, A0A177E621)
  shikimate + ATP = 3-phosphoshikimate + ADP + H(+) [RHEA:13121]
Step 6 of 7: 3-phosphoshikimate 1-carboxyvinyltransferase (EC 2.5.1.19). Genes: aroA (TH606_09560, A0A177E6U4)
  3-phosphoshikimate + phosphoenolpyruvate = 5-O-(1-carboxyvinyl)-3-phosphoshikimate + phosphate [RHEA:21256]
Step 7 of 7: chorismate synthase (EC 4.2.3.5). Genes: aroC (TH606_02935, A0A177EAJ8)
  5-O-(1-carboxyvinyl)-3-phosphoshikimate = chorismate + phosphate [RHEA:21020]
